CTP biosynthesis via de novo pathway in Acinetobacter wuhouensis

Class: Pyrimidine metabolism. Proteins placed by automatic annotation (unreviewed entries).

Sub-pathway: UDP from UMP (UMPK route)
Step 1 of 1: UMP kinase (EC 2.7.4.22). Genes: pyrH (EXU28_02780, A0A385C5R5)
  UMP + ATP = UDP + ADP [RHEA:24400]

Sub-pathway: CTP from UDP
Step 2 of 2: CTP synthase (glutamine hydrolyzing) (EC 6.3.4.2). Genes: pyrG (EXU28_04450, A0A3G2T3H0)
  UTP + L-glutamine + ATP + H2O = CTP + L-glutamate + ADP + phosphate + 2 H(+) [RHEA:26426]
  UTP + NH4(+) + ATP = CTP + ADP + phosphate + 2 H(+) [RHEA:16597]
  L-glutamine + H2O = L-glutamate + NH4(+) [RHEA:15889]
